Pathway: Carotenoid biosynthesis - Thioflavicoccus mobilis
KEGG pathway tmb00906
Organism: Thioflavicoccus mobilis (Prokaryotes > Bacteria > other Gammaproteobacteria > Thioflavicoccus)
Derived from the reference map by orthology, which does not show that the pathway is active here.
Class: Metabolism > Metabolism of terpenoids and polyketides

Lycopene biosynthesis, geranylgeranyl-PP => lycopene (module M00097, complete in this genome)
Step 1: Geranylgeranyl diphosphate => Prephytoene diphosphate. 2 Geranylgeranyl diphosphate <=> Diphosphate + Prephytoene diphosphate (R02065, EC 2.5.1.32). Catalysed by 15-cis-phytoene synthase: Thimo_3011, Thimo_2284.
Step 2: Prephytoene diphosphate => 15-cis-Phytoene. Prephytoene diphosphate <=> Diphosphate + 15-cis-Phytoene (R04218, EC 2.5.1.32). Catalysed by 15-cis-phytoene synthase: Thimo_3011, Thimo_2284.
Step 3: 15-cis-Phytoene => 15,9'-dicis-Phytofluene. Reaction R09653. No gene is listed for this step.
Step 4: 15,9'-dicis-Phytofluene => 9,15,9'-tricis-zeta-Carotene. Reaction R09654. No gene is listed for this step.
Step 5: 9,15,9'-tricis-zeta-Carotene => 9,9'-dicis-zeta-Carotene. Reaction R09655. No gene is listed for this step.
Step 6: 9,9'-dicis-zeta-Carotene => 7,9,9'-tricis-Neurosporene. Reaction R09656. No gene is listed for this step.
Step 7: 7,9,9'-tricis-Neurosporene => 7,9,7',9'-tetracis-Lycopene. Reaction R09658. No gene is listed for this step.
Step 8: 7,9,7',9'-tetracis-Lycopene => Lycopene. Reaction R07512. No gene is listed for this step.
Step 9: From the product of step 2: 15-cis-Phytoene => all-trans-Phytofluene. 15-cis-Phytoene + Acceptor <=> all-trans-Phytofluene + Reduced acceptor (R09692, EC 1.3.99.28, 1.3.99.29, 1.3.99.31). Catalysed by phytoene desaturase: Thimo_3012.
Step 10: all-trans-Phytofluene => all-trans-zeta-Carotene. all-trans-Phytofluene + Acceptor <=> all-trans-zeta-Carotene + Reduced acceptor (R04787, EC 1.3.99.28, 1.3.99.29, 1.3.99.31). Catalysed by phytoene desaturase: Thimo_3012.
Step 11: all-trans-zeta-Carotene => all-trans-Neurosporene. all-trans-zeta-Carotene + Reduced acceptor + Oxygen <=> all-trans-Neurosporene + 2 H2O + Acceptor (R04798, EC 1.3.99.26, 1.3.99.28, 1.3.99.31). Catalysed by phytoene desaturase: Thimo_3012.
Step 12: all-trans-Neurosporene => Lycopene. all-trans-Neurosporene + Reduced acceptor + Oxygen <=> Lycopene + Acceptor + 2 H2O (R04800, EC 1.3.99.26, 1.3.99.31). Catalysed by phytoene desaturase: Thimo_3012.

Spirilloxanthin biosynthesis, bacteria, lycopene => spirilloxanthin (module M01039, complete in this genome)
Step 1: Lycopene => 1-Hydroxy-1,2-dihydrolycopene. Lycopene + H2O <=> 1-Hydroxy-1,2-dihydrolycopene (R07519, EC 4.2.1.131). Catalysed by carotenoid 1,2-hydratase: Thimo_3010.
Step 2: 1-Hydroxy-1,2-dihydrolycopene => 3,4-Dehydrorhodopin. 1-Hydroxy-1,2-dihydrolycopene + Acceptor <=> 3,4-Dehydrorhodopin + Reduced acceptor (R07520, EC 1.3.99.27). Catalysed by 1-hydroxycarotenoid 3,4-desaturase: Thimo_3009.
Step 3: 3,4-Dehydrorhodopin => Anhydrorhodovibrin. 3,4-Dehydrorhodopin + S-Adenosyl-L-methionine <=> Anhydrorhodovibrin + S-Adenosyl-L-homocysteine (R07521, EC 2.1.1.210). Catalysed by demethylspheroidene O-methyltransferase: Thimo_3007.
Step 4: Anhydrorhodovibrin => Rhodovibrin. Anhydrorhodovibrin + H2O <=> Rhodovibrin (R07522, EC 4.2.1.131). Catalysed by carotenoid 1,2-hydratase: Thimo_3010.
Step 5: Rhodovibrin <=> Hydroxyspirilloxanthin (R07523, EC 1.3.99.27). Catalysed by 1-hydroxycarotenoid 3,4-desaturase: Thimo_3009.
Step 6: Hydroxyspirilloxanthin => Spirilloxanthin. Hydroxyspirilloxanthin + S-Adenosyl-L-methionine <=> Spirilloxanthin + S-Adenosyl-L-homocysteine (R07524, EC 2.1.1.210). Catalysed by demethylspheroidene O-methyltransferase: Thimo_3007.

Further reactions
- gamma-Carotene => 1'-Hydroxy-gamma-carotene. gamma-Carotene + H2O <=> 1'-Hydroxy-gamma-carotene (R07516, EC 4.2.1.131). Catalysed by carotenoid 1,2-hydratase: Thimo_3010.
- 1'-Hydroxy-1',2'-dihydro-beta,psi-caroten-4'-one => Thiothece-474. 1'-Hydroxy-1',2'-dihydro-beta,psi-caroten-4'-one + S-Adenosyl-L-methionine <=> Thiothece-474 + S-Adenosyl-L-homocysteine (R12753, EC 2.1.1.210). Catalysed by demethylspheroidene O-methyltransferase: Thimo_3007.
- Prephytoene diphosphate => 15-cis-Phytoene. Prephytoene diphosphate <=> all-trans-Phytoene + Diphosphate (R07270, EC 2.5.1.32). Catalysed by 15-cis-phytoene synthase: Thimo_3011, Thimo_2284.
- all-trans-Neurosporene => Chloroxanthin. all-trans-Neurosporene + H2O <=> Chloroxanthin (R07532, EC 4.2.1.131). Catalysed by carotenoid 1,2-hydratase: Thimo_3010.
- Chloroxanthin => 3,4-Dihydrospheroidene. Chloroxanthin + S-Adenosyl-L-methionine <=> 3,4-Dihydrospheroidene + S-Adenosyl-L-homocysteine (R07533, EC 2.1.1.210). Catalysed by demethylspheroidene O-methyltransferase: Thimo_3007.
- Chloroxanthin <=> Demethylspheroidene (R07534, EC 1.3.99.27). Catalysed by 1-hydroxycarotenoid 3,4-desaturase: Thimo_3009.
- Demethylspheroidene => Spheroidene. Demethylspheroidene + S-Adenosyl-L-methionine <=> Spheroidene + S-Adenosyl-L-homocysteine (R07535, EC 2.1.1.210). Catalysed by demethylspheroidene O-methyltransferase: Thimo_3007.
- Spheroidene => Hydroxyspheroidene. Spheroidene + H2O <=> Hydroxyspheroidene (R07536, EC 4.2.1.131). Catalysed by carotenoid 1,2-hydratase: Thimo_3010.
- Spheroidenone => Hydroxyspheroidenone. Spheroidenone + H2O <=> Hydroxyspheroidenone (R07539, EC 4.2.1.131). Catalysed by carotenoid 1,2-hydratase: Thimo_3010.
- 1-Hydroxy-1,2-dihydrolycopene => 3,4-Dihydroanhydrorhodovibrin. 1-Hydroxy-1,2-dihydrolycopene + S-Adenosyl-L-methionine <=> 3,4-Dihydroanhydrorhodovibrin + S-Adenosyl-L-homocysteine (R07527, EC 2.1.1.210). Catalysed by demethylspheroidene O-methyltransferase: Thimo_3007.
- 3,4-Dihydroanhydrorhodovibrin => 3',4'-Dihydrorhodovibrin. 3,4-Dihydroanhydrorhodovibrin + H2O <=> 3',4'-Dihydrorhodovibrin (R07528, EC 4.2.1.131). Catalysed by carotenoid 1,2-hydratase: Thimo_3010.
- 3',4'-Dihydrorhodovibrin => 3,4,3',4'-Tetrahydrospirilloxanthin. 3',4'-Dihydrorhodovibrin + S-Adenosyl-L-methionine <=> 3,4,3',4'-Tetrahydrospirilloxanthin + S-Adenosyl-L-homocysteine (R07529, EC 2.1.1.210). Catalysed by demethylspheroidene O-methyltransferase: Thimo_3007.
- Chlorobactene => Hydroxychlorobactene. Chlorobactene + H2O <=> Hydroxychlorobactene (R07543, EC 4.2.1.131). Catalysed by carotenoid 1,2-hydratase: Thimo_3010.
- 1'-Hydroxy-gamma-carotene <=> 1'-Hydroxytorulene (R07517, EC 1.14.99.-). Catalysed by 1-hydroxycarotenoid 3,4-desaturase: Thimo_3009.

Modules complete in this genome
- Lycopene biosynthesis, geranylgeranyl-PP => lycopene (M00097)
- Spirilloxanthin biosynthesis, bacteria, lycopene => spirilloxanthin (M01039)
